# Photosynthesis > photophosphorylation > ATP synthase complex > assembly > assembly factor (BFA1)

Organism: Cardamine hirsuta
Source: MapMan bin assignment (PLAZA 5.0)

Genes assigned to this bin (1):
- CARHR152350

Identifier: 1.1.9.3.2
Parent bin: Photosynthesis > photophosphorylation > ATP synthase complex > assembly
